Pathway: Pyruvate metabolism - Micrococcus lylae
KEGG pathway mly00620
Organism: Micrococcus lylae (Prokaryotes > Bacteria > Actinomycetota > Micrococcus)
Projected from a reference pathway through KEGG orthologs, so not all of it need apply to this organism.
Only part of this genome's gene assignments is listed here.
Class: Metabolism > Carbohydrate metabolism

Pyruvate oxidation, pyruvate => acetyl-CoA (module M00307, complete in this genome)
1. Pyruvate + Thiamin diphosphate => 2-(alpha-Hydroxyethyl)thiamine diphosphate. Pyruvate + Thiamin diphosphate <=> 2-(alpha-Hydroxyethyl)thiamine diphosphate + CO2 (R00014, EC 1.2.4.1). Catalysed by pyruvate dehydrogenase E1 component: aceE (CJ228_002555).
2. 2-(alpha-Hydroxyethyl)thiamine diphosphate + Enzyme N6-(lipoyl)lysine <=> [Dihydrolipoyllysine-residue acetyltransferase] S-acetyldihydrolipoyllysine + Thiamin diphosphate (R03270, EC 1.2.4.1). Catalysed by pyruvate dehydrogenase E1 component: aceE.
3. [Dihydrolipoyllysine-residue acetyltransferase] S-acetyldihydrolipoyllysine <=> Acetyl-CoA + Enzyme N6-(dihydrolipoyl)lysine. Acetyl-CoA + Enzyme N6-(dihydrolipoyl)lysine <=> CoA + [Dihydrolipoyllysine-residue acetyltransferase] S-acetyldihydrolipoyllysine (R02569, EC 2.3.1.12). Catalysed by pyruvate dehydrogenase E2 component (dihydrolipoyllysine-residue acetyltransferase): sucB (CJ228_004455).
* Alternative to steps 1-3: Pyruvate => Acetyl-CoA. Pyruvate + CoA + NAD+ <=> Acetyl-CoA + CO2 + NADH + H+ (R00209, EC 1.2.1.104). Catalysed by pyruvate dehydrogenase E1 component: aceE; dihydrolipoyl dehydrogenase: lpdA (CJ228_004450); pyruvate dehydrogenase E2 component (dihydrolipoyllysine-residue acetyltransferase): sucB.
4. Enzyme N6-(dihydrolipoyl)lysine <=> Enzyme N6-(lipoyl)lysine. Enzyme N6-(dihydrolipoyl)lysine + NAD+ <=> Enzyme N6-(lipoyl)lysine + NADH + H+ (R07618, EC 1.8.1.4). Catalysed by dihydrolipoyl dehydrogenase: lpdA.

Further reactions
* Oxaloacetate <=> (S)-Malate. (S)-Malate + NAD+ <=> Oxaloacetate + NADH + H+ (R00342, EC 1.1.1.37). Catalysed by malate dehydrogenase: CJ228_009765.
* Phosphoenolpyruvate => Pyruvate. ATP + Pyruvate <=> ADP + Phosphoenolpyruvate (R00200, EC 2.7.1.40). Catalysed by pyruvate kinase: pyk (CJ228_003245).
* Acetate <=> Acetyl adenylate. ATP + Acetate <=> Diphosphate + Acetyl adenylate (R00316, EC 6.2.1.1). Catalysed by acetyl-CoA synthetase: acs (CJ228_006775), CJ228_010580, CJ228_011675.
* Acetyl adenylate <=> Acetyl-CoA. Acetyl adenylate + CoA <=> AMP + Acetyl-CoA (R00236, EC 6.2.1.1). Catalysed by acetyl-CoA synthetase: acs, CJ228_010580, CJ228_011675.
* Acetyl-CoA => Acetoacetyl-CoA. 2 Acetyl-CoA <=> CoA + Acetoacetyl-CoA (R00238, EC 2.3.1.16, 2.3.1.9). Catalysed by acetyl-CoA C-acetyltransferase: CJ228_001660, CJ228_003585, CJ228_010480.
* Acetyl-CoA => (S)-Malate. (S)-Malate + CoA <=> Acetyl-CoA + H2O + Glyoxylate (R00472, EC 2.3.3.9). Catalysed by malate synthase: aceB (CJ228_007565).
* Pyruvate => Oxaloacetate. ATP + Pyruvate + HCO3- <=> ADP + Orthophosphate + Oxaloacetate (R00344, EC 6.4.1.1). Catalysed by pyruvate carboxylase: CJ228_004700.
* Pyruvate => Acetate. Pyruvate + Ubiquinone + H2O <=> Acetate + Ubiquinol + CO2 (R03145, EC 1.2.5.1). Catalysed by pyruvate dehydrogenase (quinone): poxB (CJ228_010780).
* Acetate <=> Acetyl-CoA. Succinyl-CoA + Acetate <=> Acetyl-CoA + Succinate (R10343, EC 2.8.3.18). Catalysed by succinyl-CoA:acetate CoA-transferase: CJ228_005620.
* Acetyl-CoA => Malonyl-CoA. ATP + Acetyl-CoA + HCO3- <=> ADP + Orthophosphate + Malonyl-CoA (R00742, EC 6.4.1.2). Catalysed by acetyl-CoA/propionyl-CoA/long-chain acyl-CoA carboxylase, biotin carboxylase, biotin carboxyl carrier protein: CJ228_000650, CJ228_007180.
* Acetyl-CoA => alpha-Isopropylmalate. alpha-Isopropylmalate + CoA <=> Acetyl-CoA + 3-Methyl-2-oxobutanoic acid + H2O (R01213, EC 2.3.3.13). Catalysed by 2-isopropylmalate synthase: leuA (CJ228_003880).
* Pyruvate <=> (R)-Lactate. (R)-Lactate + Quinone <=> Pyruvate + Hydroquinone (R11591, EC 1.1.5.12). Catalysed by D-lactate dehydrogenase (quinone): dld (CJ228_008755).
* (R)-Lactate <=> Pyruvate. (R)-Lactate + NAD+ <=> Pyruvate + NADH + H+ (R00704, EC 1.1.1.28). Catalysed by D-lactate dehydrogenase (quinone): dld.
* Phosphoenolpyruvate => Pyruvate. Nucleoside triphosphate + Pyruvate <=> NDP + Phosphoenolpyruvate (R02320, EC 2.7.1.40). Catalysed by pyruvate kinase: pyk.
* Oxaloacetate <=> Phosphoenolpyruvate. GTP + Oxaloacetate <=> GDP + Phosphoenolpyruvate + CO2 (R00431, EC 4.1.1.32). Catalysed by phosphoenolpyruvate carboxykinase (GTP): CJ228_009685, CJ228_011080.
* Oxaloacetate <=> Phosphoenolpyruvate. ITP + Oxaloacetate <=> IDP + Phosphoenolpyruvate + CO2 (R00726, EC 4.1.1.32). Catalysed by phosphoenolpyruvate carboxykinase (GTP): CJ228_009685, CJ228_011080.
* (S)-Malate <=> Fumarate. (S)-Malate <=> Fumarate + H2O (R01082, EC 4.2.1.2). Catalysed by fumarate hydratase, class II: CJ228_000400.
* (S)-Malate <=> Oxaloacetate. (S)-Malate + FAD <=> Oxaloacetate + FADH2 (R01257, EC 1.1.5.4). Catalysed by malate dehydrogenase (quinone): CJ228_002155.
* (S)-Lactate => Pyruvate. (S)-Lactate + 2 Ferricytochrome c <=> Pyruvate + 2 Ferrocytochrome c + 2 H+ (R00196, EC 1.1.2.3). Catalysed by L-lactate dehydrogenase (cytochrome): CJ228_007195.
* (S)-Lactate <=> Pyruvate. (S)-Lactate + NAD+ <=> Pyruvate + NADH + H+ (R00703, EC 1.1.1.27). Catalysed by L-lactate dehydrogenase: CJ228_008375.
* Acetaldehyde <=> Acetate. Acetaldehyde + NADP+ + H2O <=> Acetate + NADPH + H+ (R00711, EC 1.2.1.-). Catalysed by aldehyde dehydrogenase: CJ228_008330.
* Ethanol <=> Acetaldehyde. Ethanol + NAD+ <=> Acetaldehyde + NADH + H+ (R00754, EC 1.1.1.1). Catalysed by alcohol dehydrogenase, propanol-preferring: adhP (CJ228_008325).

Modules complete in this genome
* Pyruvate oxidation, pyruvate => acetyl-CoA (M00307)
